Urea cycle in Phytophthora megakarya

Class: Nitrogen metabolism. Proteins placed by automatic annotation (unreviewed entries).

Sub-pathway: L-ornithine and urea from L-arginine
Step 1 of 1: arginase (EC 3.5.3.1). Genes: PHMEG_00014623 (A0A225W3H9)
  L-arginine + H2O = urea + L-ornithine [RHEA:20569]
